Pathway: Other types of O-glycan biosynthesis - Rhodococcus qingshengii
KEGG pathway rqi00514
Organism: Rhodococcus qingshengii (Prokaryotes > Bacteria > Actinomycetota > Rhodococcus)
Genes are placed on KEGG's reference pathway by orthology. The organism may not use every step.
Class: Metabolism > Glycan biosynthesis and metabolism

O-linked glycosylation is the attachment of monosaccharides to the hydroxyl groups of amino acids, mostly serine and threonine, and is found in eukaryotes, archaea and bacteria. O-glycans exhibit diverse types of modifications where the innermost monosaccharide is N-acetylgalactosamine (map00512), mannose in mammals (map00515), and others (this map) including N-acetylglucosamine, fucose, glucose, galactose, mannose in yeast and arabinose in plants.

## Reactions
  Dolichyl phosphate D-mannose + [Protein]-L-serine <=> Dolichyl phosphate + G13027 (R07620, EC 2.4.1.109). Catalysed by dolichyl-phosphate-mannose-protein mannosyltransferase: C1M55_22015.
